Lipoic acid metabolism - Haloterrigena alkaliphila
KEGG pathway hakz00785
Organism: Haloterrigena alkaliphila (Prokaryotes > Archaea > Methanobacteriota > Haloterrigena)
Genes are placed on KEGG's reference pathway by orthology. The organism may not use every step.
Class: Metabolism > Metabolism of cofactors and vitamins

[Pyruvate oxidation, pyruvate => acetyl-CoA (module M00307, complete in this genome)]
Step 1: Pyruvate + Thiamin diphosphate => 2-(alpha-Hydroxyethyl)thiamine diphosphate. Pyruvate + Thiamin diphosphate <=> 2-(alpha-Hydroxyethyl)thiamine diphosphate + CO2 (R00014, EC 1.2.4.1). Catalysed by pyruvate dehydrogenase E1 component subunit alpha: pdhA (J0X25_05815), pdhA (J0X25_09815); pyruvate dehydrogenase E1 component subunit beta: J0X25_05810, J0X25_09820.
Step 2: 2-(alpha-Hydroxyethyl)thiamine diphosphate + Enzyme N6-(lipoyl)lysine <=> [Dihydrolipoyllysine-residue acetyltransferase] S-acetyldihydrolipoyllysine + Thiamin diphosphate (R03270, EC 1.2.4.1). Catalysed by pyruvate dehydrogenase E1 component subunit alpha: pdhA; pyruvate dehydrogenase E1 component subunit beta: J0X25_05810, J0X25_09820.
Step 3: [Dihydrolipoyllysine-residue acetyltransferase] S-acetyldihydrolipoyllysine => Acetyl-CoA + Enzyme N6-(dihydrolipoyl)lysine. Acetyl-CoA + Enzyme N6-(dihydrolipoyl)lysine <=> CoA + [Dihydrolipoyllysine-residue acetyltransferase] S-acetyldihydrolipoyllysine (R02569, EC 2.3.1.12). Catalysed by pyruvate dehydrogenase E2 component (dihydrolipoyllysine-residue acetyltransferase): J0X25_05805, J0X25_09830.
- Alternative to steps 1-3: Pyruvate => Acetyl-CoA. Pyruvate + CoA + NAD+ <=> Acetyl-CoA + CO2 + NADH + H+ (R00209, EC 1.2.1.104). Catalysed by pyruvate dehydrogenase E1 component subunit alpha: pdhA; pyruvate dehydrogenase E1 component subunit beta: J0X25_05810, J0X25_09820; dihydrolipoyl dehydrogenase: lpdA (J0X25_05790), lpdA (J0X25_09825), lpdA (J0X25_19200); pyruvate dehydrogenase E2 component (dihydrolipoyllysine-residue acetyltransferase): J0X25_05805, J0X25_09830. Alternatively: 2 Reduced ferredoxin + Acetyl-CoA + CO2 + 2 H+ <=> 2 Oxidized ferredoxin + Pyruvate + CoA (R01196, EC 1.2.7.1). Catalysed by pyruvate ferredoxin oxidoreductase alpha subunit: J0X25_14075; pyruvate ferredoxin oxidoreductase beta subunit: J0X25_14080.
Step 4: Enzyme N6-(dihydrolipoyl)lysine <=> Enzyme N6-(lipoyl)lysine. Enzyme N6-(dihydrolipoyl)lysine + NAD+ <=> Enzyme N6-(lipoyl)lysine + NADH + H+ (R07618, EC 1.8.1.4). Catalysed by dihydrolipoyl dehydrogenase: lpdA.

[Glycine cleavage system (module M00621, complete in this genome)]
Step 1: Glycine + Lipoylprotein <=> [Protein]-S8-aminomethyldihydrolipoyllysine + CO2 (R03425, EC 1.4.4.2). Catalysed by glycine cleavage system P protein (glycine dehydrogenase) subunit 1: gcvPA (J0X25_18035); glycine cleavage system P protein (glycine dehydrogenase) subunit 2: gcvPB (J0X25_18040).
Step 2: [Protein]-S8-aminomethyldihydrolipoyllysine + Tetrahydrofolate <=> Dihydrolipoylprotein + 5,10-Methylenetetrahydrofolate + Ammonia (R04125, EC 2.1.2.10). Catalysed by glycine cleavage system T protein (aminomethyltransferase): J0X25_05060, gcvT (J0X25_16265).
Step 3: Dihydrolipoylprotein <=> Lipoylprotein. Dihydrolipoylprotein + NAD+ <=> Lipoylprotein + NADH + H+ (R03815, EC 1.8.1.4). Catalysed by dihydrolipoyl dehydrogenase: lpdA.
Step 4: From the substrate of step 2: Glycine + Tetrahydrofolate => Ammonia + 5,10-Methylenetetrahydrofolate. Glycine + Tetrahydrofolate + NAD+ <=> 5,10-Methylenetetrahydrofolate + Ammonia + CO2 + NADH + H+ (R01221, EC 1.4.1.27). Catalysed by glycine cleavage system P protein (glycine dehydrogenase) subunit 1: gcvPA; glycine cleavage system P protein (glycine dehydrogenase) subunit 2: gcvPB; dihydrolipoyl dehydrogenase: lpdA; glycine cleavage system T protein (aminomethyltransferase): J0X25_05060, gcvT; glycine cleavage system H protein: gcvH (J0X25_16260).

[Lipoic acid biosynthesis, plants and bacteria, octanoyl-ACP => dihydrolipoyl-E2/H (module M00881, partly present)]
Step 1: Octanoyl-[acp] => [Lipoyl-carrier protein E2]-N6-octanoyl-L-lysine. Reaction R12427. No gene is listed for this step.
Step 2: [Lipoyl-carrier protein E2]-N6-octanoyl-L-lysine => Enzyme N6-(dihydrolipoyl)lysine. [Lipoyl-carrier protein E2]-N6-octanoyl-L-lysine + [Fe-S] cluster scaffold protein carrying a [4Fe-4S]2+ cluster + 2 S-Adenosyl-L-methionine + 2 Reduced [2Fe-2S] ferredoxin + 8 H+ <=> Enzyme N6-(dihydrolipoyl)lysine + [Fe-S] cluster scaffold protein + 2 Hydrogen sulfide + 4 Fe2+ + 2 L-Methionine + 2 5'-Deoxyadenosine + 2 Oxidized [2Fe-2S] ferredoxin (R12423, EC 2.8.1.8). Catalysed by lipoyl synthase: lipA (J0X25_05820).
Step 3: From the substrate of step 1: Octanoyl-[acp] => [Glycine cleavage system H]-N6-octanoyl-L-lysine. Reaction R12428. No gene is listed for this step.
Step 4: [Glycine cleavage system H]-N6-octanoyl-L-lysine => Dihydrolipoylprotein. [Glycine cleavage system H]-N6-octanoyl-L-lysine + [Fe-S] cluster scaffold protein carrying a [4Fe-4S]2+ cluster + 2 S-Adenosyl-L-methionine + 2 Reduced [2Fe-2S] ferredoxin + 8 H+ <=> Dihydrolipoylprotein + [Fe-S] cluster scaffold protein + 2 Hydrogen sulfide + 4 Fe2+ + 2 L-Methionine + 2 5'-Deoxyadenosine + 2 Oxidized [2Fe-2S] ferredoxin (R12424, EC 2.8.1.8). Catalysed by lipoyl synthase: lipA.

[Further reactions]
- Dihydrolipoylprotein => Enzyme N6-(dihydrolipoyl)lysine. Dihydrolipoylprotein + Lipoyl-carrier protein E2 <=> Glycine cleavage system H + Enzyme N6-(dihydrolipoyl)lysine (R12432, EC 2.3.1.204). Catalysed by lipoyl-[GcvH]:protein N-lipoyltransferase: J0X25_08470.
- (R)-Lipoate => Lipoyl-AMP. ATP + (R)-Lipoate <=> Diphosphate + Lipoyl-AMP (R07770, EC 6.3.1.20). Catalysed by lipoate---protein ligase: J0X25_02210.
- Octanoic acid => [Lipoyl-carrier protein E2]-N6-octanoyl-L-lysine. ATP + Octanoic acid + Lipoyl-carrier protein E2 <=> [Lipoyl-carrier protein E2]-N6-octanoyl-L-lysine + AMP + Diphosphate (R12429, EC 6.3.1.20). Catalysed by lipoate---protein ligase: J0X25_02210.
- (R)-Lipoate => Lipoylprotein. ATP + (R)-Lipoate + Glycine cleavage system H <=> Lipoylprotein + AMP + Diphosphate (R12433, EC 6.3.1.20). Catalysed by lipoate---protein ligase: J0X25_02210.
- Dihydrolipoate => Dihydrolipoyl-AMP. ATP + Dihydrolipoate <=> Dihydrolipoyl-AMP + Diphosphate (R12434). Catalysed by lipoate---protein ligase: J0X25_02210.
- (R)-Lipoate => Enzyme N6-(lipoyl)lysine. ATP + (R)-Lipoate + Lipoyl-carrier protein E2 <=> Enzyme N6-(lipoyl)lysine + AMP + Diphosphate (R12449, EC 6.3.1.20). Catalysed by lipoate---protein ligase: J0X25_02210.

[Modules complete in this genome]
- Glycine cleavage system (M00621)
- Pyruvate oxidation, pyruvate => acetyl-CoA (M00307)
